L-valine biosynthesis in Anoxybacillus suryakundensis

Class: Amino-acid biosynthesis. Proteins placed by automatic annotation (unreviewed entries).

Sub-pathway: L-valine from pyruvate
Step 1 of 4: acetolactate synthase (EC 2.2.1.6). Genes: Ga0061060_10132 (A0A0K6GJA3), Ga0061060_10131 (A0A0K6GJP6)
  2 pyruvate + H(+) = (2S)-2-acetolactate + CO2 [RHEA:25249]
Step 2 of 4: ketol-acid reductoisomerase (NADP(+)) (EC 1.1.1.86); ketol-acid reductoisomerase [NAD(P)(+)] (EC 1.1.1.383). Genes: ilvC (Ga0061060_10130, A0A0K6GJ26)
  (2R)-2,3-dihydroxy-3-methylbutanoate + NADP(+) = (2S)-2-acetolactate + NADPH + H(+) [RHEA:22068]
  (2R,3R)-2,3-dihydroxy-3-methylpentanoate + NADP(+) = (S)-2-ethyl-2-hydroxy-3-oxobutanoate + NADPH + H(+) [RHEA:13493]
Step 3 of 4: dihydroxy-acid dehydratase (EC 4.2.1.9). Genes: ilvD (Ga0061060_11338, A0A0K6GQ72)
  (2R,3R)-2,3-dihydroxy-3-methylpentanoate = (S)-3-methyl-2-oxopentanoate + H2O [RHEA:27694]
  (2R)-2,3-dihydroxy-3-methylbutanoate = 3-methyl-2-oxobutanoate + H2O [RHEA:24809]
Step 4 of 4: branched-chain-amino-acid transaminase (EC 2.6.1.42). Genes: ilvE (Ga0061060_10134, A0A0K6GJH9)
  L-isoleucine + 2-oxoglutarate = (S)-3-methyl-2-oxopentanoate + L-glutamate [RHEA:24801]
  L-leucine + 2-oxoglutarate = 4-methyl-2-oxopentanoate + L-glutamate [RHEA:18321]
  L-valine + 2-oxoglutarate = 3-methyl-2-oxobutanoate + L-glutamate [RHEA:24813]
